Fatty acid elongation - Lipotes vexillifer (Yangtze River dolphin)
KEGG pathway lve00062
Organism: Lipotes vexillifer (Yangtze River dolphin) (Eukaryotes > Animals > Mammals > Artiodactyla)
Projected from a reference pathway through KEGG orthologs, so not all of it need apply to this organism.
Class: Metabolism > Lipid metabolism

Fatty acid elongation in mitochondria (module M00085, complete in this genome):
1) Acyl-CoA + Acetyl-CoA => 3-Oxoacyl-CoA. Acyl-CoA + Acetyl-CoA <=> CoA + 3-Oxoacyl-CoA (R00391, EC 2.3.1.16). Catalysed by acetyl-CoA acyltransferase 2: ACAA2 (103089821); acetyl-CoA acyltransferase: HADHB (103086899).
2) 3-Oxoacyl-CoA <=> (3S)-3-Hydroxyacyl-CoA. (3S)-3-Hydroxyacyl-CoA + NAD+ <=> 3-Oxoacyl-CoA + NADH + H+ (R01778, EC 1.1.1.211, 1.1.1.35). Catalysed by 3-hydroxyacyl-CoA dehydrogenase: HADH (103069724); enoyl-CoA hydratase / long-chain 3-hydroxyacyl-CoA dehydrogenase: HADHA (103086620).
3) (3S)-3-Hydroxyacyl-CoA <=> trans-2,3-Dehydroacyl-CoA. (3S)-3-Hydroxyacyl-CoA <=> trans-2,3-Dehydroacyl-CoA + H2O (R02685, EC 4.2.1.17). Catalysed by enoyl-CoA hydratase: ECHS1 (103087811); enoyl-CoA hydratase / long-chain 3-hydroxyacyl-CoA dehydrogenase: HADHA.
4) trans-2,3-Dehydroacyl-CoA => Acyl-CoA. Acyl-CoA + NADP+ <=> trans-2,3-Dehydroacyl-CoA + NADPH + H+ (R07162, EC 1.3.1.38). Catalysed by mitochondrial enoyl-[acyl-carrier protein] reductase / trans-2-enoyl-CoA reductase: MECR (103086569).
5) From the substrate of step 1: Butanoyl-CoA + Acetyl-CoA => 3-Oxohexanoyl-CoA. Acetyl-CoA + Butanoyl-CoA <=> CoA + 3-Oxohexanoyl-CoA (R01177, EC 2.3.1.16). Catalysed by acetyl-CoA acyltransferase 2: ACAA2; acetyl-CoA acyltransferase: HADHB.
6) 3-Oxohexanoyl-CoA <=> (S)-Hydroxyhexanoyl-CoA. (S)-Hydroxyhexanoyl-CoA + NAD+ <=> 3-Oxohexanoyl-CoA + NADH + H+ (R04748, EC 1.1.1.211, 1.1.1.35). Catalysed by 3-hydroxyacyl-CoA dehydrogenase: HADH; enoyl-CoA hydratase / long-chain 3-hydroxyacyl-CoA dehydrogenase: HADHA.
7) (S)-Hydroxyhexanoyl-CoA <=> trans-Hex-2-enoyl-CoA. (S)-Hydroxyhexanoyl-CoA <=> trans-Hex-2-enoyl-CoA + H2O (R04749, EC 4.2.1.17). Catalysed by enoyl-CoA hydratase: ECHS1; enoyl-CoA hydratase / long-chain 3-hydroxyacyl-CoA dehydrogenase: HADHA.
8) trans-Hex-2-enoyl-CoA => Hexanoyl-CoA. trans-Hex-2-enoyl-CoA + NADPH + H+ <=> Hexanoyl-CoA + NADP+ (R06985, EC 1.3.1.38). Catalysed by mitochondrial enoyl-[acyl-carrier protein] reductase / trans-2-enoyl-CoA reductase: MECR.
9) Hexanoyl-CoA + Acetyl-CoA => 3-Oxooctanoyl-CoA. Hexanoyl-CoA + Acetyl-CoA <=> CoA + 3-Oxooctanoyl-CoA (R04747, EC 2.3.1.16). Catalysed by acetyl-CoA acyltransferase 2: ACAA2; acetyl-CoA acyltransferase: HADHB.
10) 3-Oxooctanoyl-CoA <=> (S)-3-Hydroxyoctanoyl-CoA. (S)-3-Hydroxyoctanoyl-CoA + NAD+ <=> 3-Oxooctanoyl-CoA + NADH + H+ (R04745, EC 1.1.1.211, 1.1.1.35). Catalysed by 3-hydroxyacyl-CoA dehydrogenase: HADH; enoyl-CoA hydratase / long-chain 3-hydroxyacyl-CoA dehydrogenase: HADHA.
11) (S)-3-Hydroxyoctanoyl-CoA <=> trans-Oct-2-enoyl-CoA. (S)-3-Hydroxyoctanoyl-CoA <=> trans-Oct-2-enoyl-CoA + H2O (R04746, EC 4.2.1.17). Catalysed by enoyl-CoA hydratase: ECHS1; enoyl-CoA hydratase / long-chain 3-hydroxyacyl-CoA dehydrogenase: HADHA.
12) trans-Oct-2-enoyl-CoA => Octanoyl-CoA. Octanoyl-CoA + NADP+ <=> trans-Oct-2-enoyl-CoA + NADPH + H+ (R03776, EC 1.3.1.38). Catalysed by mitochondrial enoyl-[acyl-carrier protein] reductase / trans-2-enoyl-CoA reductase: MECR.
13) Octanoyl-CoA + Acetyl-CoA => 3-Oxodecanoyl-CoA. Octanoyl-CoA + Acetyl-CoA <=> CoA + 3-Oxodecanoyl-CoA (R03778, EC 2.3.1.16). Catalysed by acetyl-CoA acyltransferase 2: ACAA2; acetyl-CoA acyltransferase: HADHB.
14) 3-Oxodecanoyl-CoA <=> (S)-Hydroxydecanoyl-CoA. (S)-Hydroxydecanoyl-CoA + NAD+ <=> 3-Oxodecanoyl-CoA + NADH + H+ (R04743, EC 1.1.1.211, 1.1.1.35). Catalysed by 3-hydroxyacyl-CoA dehydrogenase: HADH; enoyl-CoA hydratase / long-chain 3-hydroxyacyl-CoA dehydrogenase: HADHA.
15) (S)-Hydroxydecanoyl-CoA <=> trans-Dec-2-enoyl-CoA. (S)-Hydroxydecanoyl-CoA <=> trans-Dec-2-enoyl-CoA + H2O (R04744, EC 4.2.1.17). Catalysed by enoyl-CoA hydratase: ECHS1; enoyl-CoA hydratase / long-chain 3-hydroxyacyl-CoA dehydrogenase: HADHA.
16) trans-Dec-2-enoyl-CoA => Decanoyl-CoA. Decanoyl-CoA + NADP+ <=> trans-Dec-2-enoyl-CoA + NADPH + H+ (R04753, EC 1.3.1.38). Catalysed by mitochondrial enoyl-[acyl-carrier protein] reductase / trans-2-enoyl-CoA reductase: MECR.
17) Decanoyl-CoA + Acetyl-CoA => 3-Oxododecanoyl-CoA. Decanoyl-CoA + Acetyl-CoA <=> CoA + 3-Oxododecanoyl-CoA (R04742, EC 2.3.1.16). Catalysed by acetyl-CoA acyltransferase 2: ACAA2; acetyl-CoA acyltransferase: HADHB.
18) 3-Oxododecanoyl-CoA <=> (S)-3-Hydroxydodecanoyl-CoA. (S)-3-Hydroxydodecanoyl-CoA + NAD+ <=> 3-Oxododecanoyl-CoA + NADH + H+ (R04741, EC 1.1.1.211, 1.1.1.35). Catalysed by 3-hydroxyacyl-CoA dehydrogenase: HADH; enoyl-CoA hydratase / long-chain 3-hydroxyacyl-CoA dehydrogenase: HADHA.
19) (S)-3-Hydroxydodecanoyl-CoA <=> 2-trans-Dodecenoyl-CoA. (S)-3-Hydroxydodecanoyl-CoA <=> 2-trans-Dodecenoyl-CoA + H2O (R04170, EC 4.2.1.17). Catalysed by enoyl-CoA hydratase: ECHS1; enoyl-CoA hydratase / long-chain 3-hydroxyacyl-CoA dehydrogenase: HADHA.
20) 2-trans-Dodecenoyl-CoA => Lauroyl-CoA. Lauroyl-CoA + NADP+ <=> 2-trans-Dodecenoyl-CoA + NADPH + H+ (R03856, EC 1.3.1.38). Catalysed by mitochondrial enoyl-[acyl-carrier protein] reductase / trans-2-enoyl-CoA reductase: MECR.
21) Lauroyl-CoA + Acetyl-CoA => 3-Oxotetradecanoyl-CoA. Lauroyl-CoA + Acetyl-CoA <=> CoA + 3-Oxotetradecanoyl-CoA (R03858, EC 2.3.1.16). Catalysed by acetyl-CoA acyltransferase 2: ACAA2; acetyl-CoA acyltransferase: HADHB.
22) 3-Oxotetradecanoyl-CoA <=> (S)-3-Hydroxytetradecanoyl-CoA. (S)-3-Hydroxytetradecanoyl-CoA + NAD+ <=> 3-Oxotetradecanoyl-CoA + NADH (R04739, EC 1.1.1.211, 1.1.1.35). Catalysed by 3-hydroxyacyl-CoA dehydrogenase: HADH; enoyl-CoA hydratase / long-chain 3-hydroxyacyl-CoA dehydrogenase: HADHA.
23) (S)-3-Hydroxytetradecanoyl-CoA <=> trans-Tetradec-2-enoyl-CoA. (S)-3-Hydroxytetradecanoyl-CoA <=> trans-Tetradec-2-enoyl-CoA + H2O (R04740, EC 4.2.1.17). Catalysed by enoyl-CoA hydratase: ECHS1; enoyl-CoA hydratase / long-chain 3-hydroxyacyl-CoA dehydrogenase: HADHA.
24) trans-Tetradec-2-enoyl-CoA => Tetradecanoyl-CoA. Tetradecanoyl-CoA + NADP+ <=> trans-Tetradec-2-enoyl-CoA + NADPH + H+ (R03989, EC 1.3.1.38). Catalysed by mitochondrial enoyl-[acyl-carrier protein] reductase / trans-2-enoyl-CoA reductase: MECR.
25) Tetradecanoyl-CoA + Acetyl-CoA => 3-Oxopalmitoyl-CoA. Tetradecanoyl-CoA + Acetyl-CoA <=> CoA + 3-Oxopalmitoyl-CoA (R03991, EC 2.3.1.16). Catalysed by acetyl-CoA acyltransferase 2: ACAA2; acetyl-CoA acyltransferase: HADHB.
26) 3-Oxopalmitoyl-CoA <=> (S)-3-Hydroxyhexadecanoyl-CoA. (S)-3-Hydroxyhexadecanoyl-CoA + NAD+ <=> 3-Oxopalmitoyl-CoA + NADH + H+ (R04737, EC 1.1.1.211, 1.1.1.35). Catalysed by 3-hydroxyacyl-CoA dehydrogenase: HADH; enoyl-CoA hydratase / long-chain 3-hydroxyacyl-CoA dehydrogenase: HADHA.
27) (S)-3-Hydroxyhexadecanoyl-CoA <=> trans-Hexadec-2-enoyl-CoA. (S)-3-Hydroxyhexadecanoyl-CoA <=> trans-Hexadec-2-enoyl-CoA + H2O (R04738, EC 4.2.1.17). Catalysed by enoyl-CoA hydratase: ECHS1; enoyl-CoA hydratase / long-chain 3-hydroxyacyl-CoA dehydrogenase: HADHA.
28) trans-Hexadec-2-enoyl-CoA => Palmitoyl-CoA. Palmitoyl-CoA + NADP+ <=> trans-Hexadec-2-enoyl-CoA + NADPH + H+ (R01278, EC 1.3.1.38). Catalysed by mitochondrial enoyl-[acyl-carrier protein] reductase / trans-2-enoyl-CoA reductase: MECR.

Further reactions:
  Palmitoyl-CoA => Hexadecanoic acid. Palmitoyl-CoA + H2O <=> CoA + Hexadecanoic acid (R01274, EC 3.1.2.2, 3.1.2.22). Catalysed by acyl-coenzyme A thioesterase 1/2/4: ACOT4 (103071761), ACOT2 (103072862), 103079978; palmitoyl-protein thioesterase: PPT1 (103084593), PPT2 (103091119); acyl-coenzyme A thioesterase 7: ACOT7 (103076361).
  Malonyl-CoA + Very-long-chain acyl-CoA => Very-long-chain 3-oxoacyl-CoA. Very-long-chain acyl-CoA + Malonyl-CoA <=> Very-long-chain 3-oxoacyl-CoA + CO2 + CoA (R10825, EC 2.3.1.199). Catalysed by elongation of very long chain fatty acids protein 6: ELOVL6 (103073053); elongation of very long chain fatty acids protein 2: ELOVL2 (103085369); elongation of very long chain fatty acids protein 5: ELOVL5 (103086524); elongation of very long chain fatty acids protein 1: ELOVL1 (103080456); elongation of very long chain fatty acids protein 3: ELOVL3 (103075618); elongation of very long chain fatty acids protein 4: ELOVL4 (103083406); elongation of very long chain fatty acids protein 7: ELOVL7 (103079296).
  Very-long-chain 3-oxoacyl-CoA => Very-long-chain (3R)-3-hydroxyacyl-CoA. Very-long-chain (3R)-3-hydroxyacyl-CoA + NADP+ <=> Very-long-chain 3-oxoacyl-CoA + NADPH + H+ (R10826, EC 1.1.1.330). Catalysed by 17beta-estradiol 17-dehydrogenase / very-long-chain 3-oxoacyl-CoA reductase: HSD17B12 (103068441).
  Very-long-chain (3R)-3-hydroxyacyl-CoA => Very-long-chain trans-2,3-dehydroacyl-CoA. Very-long-chain (3R)-3-hydroxyacyl-CoA <=> Very-long-chain trans-2,3-dehydroacyl-CoA + H2O (R10827, EC 4.2.1.134). Catalysed by very-long-chain (3R)-3-hydroxyacyl-CoA dehydratase: HACD4 (103070282), HACD3 (103080072), HACD1 (103080415), HACD2 (103090885).
  Very-long-chain trans-2,3-dehydroacyl-CoA => Long-chain acyl-CoA. Very-long-chain acyl-CoA + NADP+ <=> Very-long-chain trans-2,3-dehydroacyl-CoA + NADPH + H+ (R10828, EC 1.3.1.93). Catalysed by very-long-chain enoyl-CoA reductase: TECR (103070891).
  Long-chain acyl-CoA => Long-chain fatty acid. Long-chain acyl-CoA + H2O <=> Long-chain fatty acid + CoA (R09450, EC 3.1.2.2). Catalysed by acyl-coenzyme A thioesterase 1/2/4: ACOT4, ACOT2, 103079978; acyl-coenzyme A thioesterase THEM4: THEM4 (103091662); acyl-coenzyme A thioesterase 7: ACOT7; acyl-coenzyme A thioesterase THEM5: THEM5 (103069390); acyl-coenzyme A thioesterase MBLAC2: MBLAC2 (103079913).

Modules complete in this genome:
  Fatty acid elongation in endoplasmic reticulum (M00415)
  Fatty acid elongation in mitochondria (M00085)
